Pathway: Base excision repair - Gulosibacter sediminis
KEGG pathway gsd03410
Organism: Gulosibacter sediminis (Prokaryotes > Bacteria > Actinomycetota > Gulosibacter)
Genes are placed on KEGG's reference pathway by orthology. The organism may not use every step.
Class: Genetic Information Processing > Replication and repair

Base excision repair (BER) is the predominant DNA damage repair pathway for the processing of small base lesions, derived from oxidation and alkylation damages. BER is normally defined as DNA repair initiated by lesion-specific DNA glycosylases and completed by either of the two sub-pathways: short-patch BER where only one nucleotide is replaced and long-patch BER where 2-13 nucleotides are replaced. Each sub-pathway of BER relies on the formation of protein complexes that assemble at the site of the DNA lesion and facilitate repair in a coordinated fashion. This process of complex formation appears to provide an increase in specificity and efficiency to the BER pathway, thereby facilitating the maintenance of genome integrity by preventing the accumulation of highly toxic repair intermediates.

Genes:
  M3M28_05455: uracil-DNA glycosylase [K03648; EC 3.2.2.27]
  M3M28_05695: A/G-specific adenine glycosylase [K03575; EC 3.2.2.31]
  M3M28_03385: DNA-3-methyladenine glycosylase [K03652; EC 3.2.2.21]
  mutM (M3M28_02475): bifunctional DNA-formamidopyrimidine glycosylase/DNA-(apurinic or apyrimidinic site) lyase [K10563; EC 3.2.2.23, 4.2.99.18]
  M3M28_10045: Fpg/Nei family DNA glycosylase [K05522; EC 3.2.2.-, 4.2.99.18]
  M3M28_03365: Fpg/Nei family DNA glycosylase [K05522; EC 3.2.2.-, 4.2.99.18]
  M3M28_03845: DNA-3-methyladenine glycosylase I [K01246; EC 3.2.2.20]
  M3M28_10470: exodeoxyribonuclease III [K01142; EC 3.1.11.2]
  M3M28_00060: exodeoxyribonuclease III [K01142; EC 3.1.11.2]
  polA (M3M28_06660): DNA polymerase I [K02335; EC 2.7.7.7]
  ligA (M3M28_02895): NAD-dependent DNA ligase LigA [K01972; EC 6.5.1.2]
